Organism: Populus trichocarpa
Source: MapMan bin assignment (PLAZA 5.0)

5-aminolevulinic acid formation (8):
LOC7456623, LOC7470783, LOC7461831, Potri.012G103000, LOC7469677, LOC7469481, LOC18094703, LOC7463354

Uroporphyrinogen III formation (4):
LOC7486372 LOC18104938 LOC7457180 LOC7463150

Siroheme (2):
LOC7486640, LOC18094964

Protoporphyrin IX formation (8):
- LOC18095486 (uroporphyrinogen decarboxylase 1, chloroplastic)
- LOC18104210 (uroporphyrinogen decarboxylase, chloroplastic)
- LOC7453573 (uroporphyrinogen decarboxylase)
- LOC7460503 (protoporphyrinogen oxidase 1, chloroplastic)
- LOC7484451 (uncharacterized LOC7484451)
- LOC7485528 (coproporphyrinogen-III oxidase 1, chloroplastic)
- LOC7486839 (protoporphyrinogen oxidase 1, chloroplastic)
- Potri.011G109800

Heme and modification (9):
LOC18097764, LOC127904820, LOC18107944, LOC7474698, LOC7470718, LOC7459895, LOC18104934, LOC7467396, LOC7478520

MapMan bin: Coenzyme metabolism > tetrapyrrol biosynthesis
Identifier: 7.12
Parent bin: Coenzyme metabolism
Child terms with annotated genes: Coenzyme metabolism > tetrapyrrol biosynthesis > 5-aminolevulinic acid formation (8); Coenzyme metabolism > tetrapyrrol biosynthesis > uroporphyrinogen III formation (4); Coenzyme metabolism > tetrapyrrol biosynthesis > siroheme biosynthesis (2); Coenzyme metabolism > tetrapyrrol biosynthesis > protoporphyrin IX formation (8); Coenzyme metabolism > tetrapyrrol biosynthesis > heme biosynthesis and modification (9)
